Pyrimidine metabolism - Lycium barbarum (goji berry)
KEGG pathway lbb00240
Organism: Lycium barbarum (goji berry) (Eukaryotes > Plants > Eudicots > Nightshade family)
Genes are placed on KEGG's reference pathway by orthology. The organism may not use every step.
Class: Metabolism > Nucleotide metabolism

Pyrimidine degradation, uracil => beta-alanine, thymine => 3-aminoisobutanoate (module M00046, complete in this genome)
Step 1: Uracil <=> 5,6-Dihydrouracil. 5,6-Dihydrouracil + NADP+ <=> Uracil + NADPH + H+ (R00978, EC 1.3.1.2). Catalysed by dihydropyrimidine dehydrogenase (NADP+): 132632338.
Step 2: 5,6-Dihydrouracil <=> 3-Ureidopropionate. 5,6-Dihydrouracil + H2O <=> 3-Ureidopropionate (R02269, EC 3.5.2.2). Catalysed by dihydropyrimidinase: 132643643.
Step 3: 3-Ureidopropionate => beta-Alanine. 3-Ureidopropionate + H2O <=> beta-Alanine + CO2 + Ammonia (R00905, EC 3.5.1.6). Catalysed by beta-ureidopropionase: 132606434.
Step 4: New starting compound: Thymine <=> (R)-5,6-Dihydrothymine. (R)-5,6-Dihydrothymine + NADP+ <=> Thymine + NADPH + H+ (R01415, EC 1.3.1.2). Catalysed by dihydropyrimidine dehydrogenase (NADP+): 132632338.
Step 5: (R)-5,6-Dihydrothymine <=> (R)-3-Ureidoisobutyrate. (R)-5,6-Dihydrothymine + H2O <=> (R)-3-Ureidoisobutyrate (R03055, EC 3.5.2.2). Catalysed by dihydropyrimidinase: 132643643.
Step 6: (R)-3-Ureidoisobutyrate => (R)-3-Amino-2-methylpropanoate. (R)-3-Ureidoisobutyrate + H2O <=> (R)-3-Amino-2-methylpropanoate + CO2 + Ammonia (R04666, EC 3.5.1.6). Catalysed by beta-ureidopropionase: 132606434.

Pyrimidine deoxyribonucleotide biosynthesis, UDP => dTTP (module M00938, complete in this genome)
Step 1: UDP => dUDP. dUDP + Thioredoxin disulfide + H2O <=> Thioredoxin + UDP (R02018, EC 1.17.4.1). Catalysed by ribonucleoside-diphosphate reductase subunit M1: 132613890, 132614000; ribonucleoside-diphosphate reductase subunit M2: 132621350, 132645011.
Step 2: dUDP <=> dUTP. ATP + dUDP <=> ADP + dUTP (R02331, EC 2.7.4.6). Catalysed by nucleoside-diphosphate kinase: 132645812, 132632490, 132634777, 132601856, 132640748, 132608777.
Step 3: dUTP => dUMP. dUTP + H2O <=> dUMP + Diphosphate (R02100, EC 3.6.1.23). Catalysed by dUTP diphosphatase: 132646000, 132608707, 132628007, 132645236.
Step 4: dUMP => dTMP. dUMP + 5,10-Methylenetetrahydrofolate <=> Dihydrofolate + dTMP (R02101, EC 2.1.1.45). Catalysed by dihydrofolate reductase / thymidylate synthase: 132599188.
Step 5: dTMP => dTDP. ATP + dTMP <=> ADP + dTDP (R02094, EC 2.7.4.9). Catalysed by dTMP kinase: 132618823, 132640608.
Step 6: dTDP <=> dTTP. ATP + dTDP <=> ADP + dTTP (R02093, EC 2.7.4.6). Catalysed by nucleoside-diphosphate kinase: 132645812, 132632490, 132634777, 132601856, 132640748, 132608777.

Pyrimidine ribonucleotide biosynthesis, UMP => UDP/UTP,CDP/CTP (module M00052, complete in this genome)
Step 1: UMP <=> UDP. ATP + UMP <=> ADP + UDP (R00158, EC 2.7.4.14, 2.7.4.22). Catalysed by uridylate kinase: 132614306, 132637523; UMP-CMP kinase: 132645859, 132631745, 132635240.
Step 2: UDP <=> UTP. ATP + UDP <=> ADP + UTP (R00156, EC 2.7.4.6). Catalysed by nucleoside-diphosphate kinase: 132645812, 132632490, 132634777, 132601856, 132640748, 132608777.
Step 3: UTP => CTP. ATP + UTP + Ammonia <=> ADP + Orthophosphate + CTP (R00571, EC 6.3.4.2). Catalysed by CTP synthase: 132625185, 132626588, 132608747, 132644960. Alternatively: ATP + UTP + L-Glutamine + H2O <=> ADP + Orthophosphate + CTP + L-Glutamate (R00573, EC 6.3.4.2). Catalysed by CTP synthase: 132625185, 132626588, 132608747, 132644960.
Step 4: CTP <=> CDP. ATP + CDP <=> ADP + CTP (R00570, EC 2.7.4.6). Catalysed by nucleoside-diphosphate kinase: 132645812, 132632490, 132634777, 132601856, 132640748, 132608777.

Deoxyribonucleotide biosynthesis, ADP/GDP/CDP/UDP => dATP/dGTP/dCTP/dUTP (module M00053, complete in this genome)
Step 1: ADP => dADP. dADP + Thioredoxin disulfide + H2O <=> Thioredoxin + ADP (R02017, EC 1.17.4.1). Catalysed by ribonucleoside-diphosphate reductase subunit M1: 132613890, 132614000; ribonucleoside-diphosphate reductase subunit M2: 132621350, 132645011.
Step 2: dADP => dATP. ATP + dADP <=> ADP + dATP (R01137, EC 2.7.4.6). Catalysed by nucleoside-diphosphate kinase: 132645812, 132632490, 132634777, 132601856, 132640748, 132608777.
Step 3: New starting compound: GDP => dGDP. dGDP + Thioredoxin disulfide + H2O <=> GDP + Thioredoxin (R02019, EC 1.17.4.1). Catalysed by ribonucleoside-diphosphate reductase subunit M1: 132613890, 132614000; ribonucleoside-diphosphate reductase subunit M2: 132621350, 132645011.
Step 4: dGDP => dGTP. ATP + dGDP <=> ADP + dGTP (R01857, EC 2.7.4.6). Catalysed by nucleoside-diphosphate kinase: 132645812, 132632490, 132634777, 132601856, 132640748, 132608777.
Step 5: New starting compound: CDP => dCDP. dCDP + Thioredoxin disulfide + H2O <=> Thioredoxin + CDP (R02024, EC 1.17.4.1). Catalysed by ribonucleoside-diphosphate reductase subunit M1: 132613890, 132614000; ribonucleoside-diphosphate reductase subunit M2: 132621350, 132645011.
Step 6: dCDP <=> dCTP. ATP + dCDP <=> ADP + dCTP (R02326, EC 2.7.4.6). Catalysed by nucleoside-diphosphate kinase: 132645812, 132632490, 132634777, 132601856, 132640748, 132608777.
Step 7: New starting compound: UDP => dUDP. Reaction R02018 (132613890, 132614000, 132621350, 132645011), as in step 1 of module M00938.
Step 8: dUDP <=> dUTP. Reaction R02331 (132645812, 132632490, 132634777, 132601856, 132640748, 132608777), as in step 2 of module M00938.

Further reactions
L-Glutamine => Carbamoyl phosphate. 2 ATP + L-Glutamine + HCO3- + H2O <=> 2 ADP + Orthophosphate + L-Glutamate + Carbamoyl phosphate (R00575, EC 6.3.5.5). Catalysed by carbamoyl-phosphate synthase large subunit: 132605173; carbamoyl-phosphate synthase small subunit: 132636878, 132636879.
Carbamoyl phosphate => N-Carbamoyl-L-aspartate. Carbamoyl phosphate + L-Aspartate <=> Orthophosphate + N-Carbamoyl-L-aspartate (R01397, EC 2.1.3.2). Catalysed by aspartate carbamoyltransferase catalytic subunit: 132614379, 132636502.
N-Carbamoyl-L-aspartate <=> (S)-Dihydroorotate. (S)-Dihydroorotate + H2O <=> N-Carbamoyl-L-aspartate (R01993, EC 3.5.2.3). Catalysed by dihydroorotase: 132623335.
(S)-Dihydroorotate <=> Orotate. (S)-Dihydroorotate + Quinone <=> Orotate + Hydroquinone (R01868, EC 1.3.5.2). Catalysed by dihydroorotate dehydrogenase: 132625353.
Orotate + 5-Phospho-alpha-D-ribose 1-diphosphate <=> Orotidine 5'-phosphate. Orotidine 5'-phosphate + Diphosphate <=> Orotate + 5-Phospho-alpha-D-ribose 1-diphosphate (R01870, EC 2.4.2.10). Catalysed by uridine monophosphate synthetase: 132600626.
Orotidine 5'-phosphate => UMP. Orotidine 5'-phosphate <=> UMP + CO2 (R00965, EC 4.1.1.23). Catalysed by uridine monophosphate synthetase: 132600626.
Uracil => UMP. UMP + Diphosphate <=> Uracil + 5-Phospho-alpha-D-ribose 1-diphosphate (R00966, EC 2.4.2.9). Catalysed by uracil phosphoribosyltransferase: 132630488.
UMP => Uridine. UMP + H2O <=> Uridine + Orthophosphate (R00963, EC 3.1.3.5). Catalysed by 5'/3'-nucleotidase: 132611949, 132633481, 132618688, 132642137, 132642148, 132642163.
Uridine => UMP. ATP + Uridine <=> ADP + UMP (R00964, EC 2.7.1.48). Catalysed by uridine kinase: 132614006, 132632808, 132616657, 132621493, 132641888, 132643933, 132643956, 132627724.
Uracil <=> Pseudouridine 5'-phosphate. Uracil + D-Ribose 5-phosphate <=> Pseudouridine 5'-phosphate + H2O (R01055, EC 4.2.1.70). Catalysed by pseudouridylate synthase: 132615031, 132632323.
Uridine => UMP. UTP + Uridine <=> UDP + UMP (R00967). Catalysed by uridine kinase: 132614006, 132632808, 132616657, 132621493, 132641888, 132643933, 132643956, 132627724.
Uridine => UMP. GTP + Uridine <=> GDP + UMP (R00968, EC 2.7.1.48). Catalysed by uridine kinase: 132614006, 132632808, 132616657, 132621493, 132641888, 132643933, 132643956, 132627724.
Uridine => UMP. ITP + Uridine <=> IDP + UMP (R00970). Catalysed by uridine kinase: 132614006, 132632808, 132616657, 132621493, 132641888, 132643933, 132643956, 132627724.
Uridine => Uracil. Uridine + H2O <=> Uracil + D-Ribose (R01080, EC 3.2.2.3). Catalysed by uridine nucleosidase: 132629844, 132636100, 132607182.
Uridine => UMP. dGTP + Uridine <=> dGDP + UMP (R01880). Catalysed by uridine kinase: 132614006, 132632808, 132616657, 132621493, 132641888, 132643933, 132643956, 132627724.
Uridine => UMP. dTTP + Uridine <=> dTDP + UMP (R02097). Catalysed by uridine kinase: 132614006, 132632808, 132616657, 132621493, 132641888, 132643933, 132643956, 132627724.
Uridine => UMP. dCTP + Uridine <=> dCDP + UMP (R02327). Catalysed by uridine kinase: 132614006, 132632808, 132616657, 132621493, 132641888, 132643933, 132643956, 132627724.
Uridine => UMP. dUTP + Uridine <=> dUDP + UMP (R02332). Catalysed by uridine kinase: 132614006, 132632808, 132616657, 132621493, 132641888, 132643933, 132643956, 132627724.
UDP => UMP. UDP + H2O <=> UMP + Orthophosphate (R00155, EC 3.6.1.5). Catalysed by apyrase: 132642079; apyrase: 132604294, 132604399, 132604400, 132606297, 132609243.
dUMP => dUDP. ATP + dUMP <=> ADP + dUDP (R02098, EC 2.7.4.9). Catalysed by dTMP kinase: 132618823, 132640608.
dUMP => Deoxyuridine. dUMP + H2O <=> Deoxyuridine + Orthophosphate (R02102, EC 3.1.3.5, 3.1.3.89). Catalysed by 5'/3'-nucleotidase: 132611949, 132633481, 132618688, 132642137, 132642148, 132642163; 5'-deoxynucleotidase: 132602889, 132641864.
Deoxyuridine => dUMP. ATP + Deoxyuridine <=> ADP + dUMP (R02099, EC 2.7.1.21). Catalysed by thymidine kinase: 132614602, 132636686, 132643577.
dTMP => Thymidine. dTMP + H2O <=> Thymidine + Orthophosphate (R01569, EC 3.1.3.5, 3.1.3.89). Catalysed by 5'/3'-nucleotidase: 132611949, 132633481, 132618688, 132642137, 132642148, 132642163; 5'-deoxynucleotidase: 132602889, 132641864.
Thymidine => dTMP. ATP + Thymidine <=> ADP + dTMP (R01567, EC 2.7.1.21). Catalysed by thymidine kinase: 132614602, 132636686, 132643577.
dTDP => dTMP. dTDP + H2O <=> dTMP + Orthophosphate (R02092, EC 3.6.1.5). Catalysed by apyrase: 132642079; apyrase: 132604294, 132604399, 132604400, 132606297, 132609243.
dTTP => dTDP. dTTP + H2O <=> dTDP + Orthophosphate (R02095, EC 3.6.1.5). Catalysed by apyrase: 132642079; apyrase: 132604294, 132604399, 132604400, 132606297, 132609243.
dTTP => dTMP. dTTP + H2O <=> dTMP + Diphosphate (R11323, EC 3.6.1.9). Catalysed by ectonucleotide pyrophosphatase/phosphodiesterase family member 1/3: 132616833.
UTP => UDP. UTP + H2O <=> UDP + Orthophosphate (R00159, EC 3.6.1.5). Catalysed by apyrase: 132642079; apyrase: 132604294, 132604399, 132604400, 132606297, 132609243.
UTP => UMP. UTP + H2O <=> UMP + Diphosphate (R00662, EC 3.6.1.9). Catalysed by ectonucleotide pyrophosphatase/phosphodiesterase family member 1/3: 132616833.
CTP => CMP. CTP + H2O <=> CMP + Diphosphate (R00515, EC 3.6.1.9). Catalysed by ectonucleotide pyrophosphatase/phosphodiesterase family member 1/3: 132616833.
Cytidine => CMP. ATP + Cytidine <=> ADP + CMP (R00513, EC 2.7.1.48). Catalysed by uridine kinase: 132614006, 132632808, 132616657, 132621493, 132641888, 132643933, 132643956, 132627724.
CMP => Cytidine. CMP + H2O <=> Cytidine + Orthophosphate (R00511, EC 3.1.3.5, 3.1.3.91). Catalysed by 5'/3'-nucleotidase: 132611949, 132633481, 132618688, 132642137, 132642148, 132642163; 7-methylguanosine nucleotidase: 132614414.
Cytidine => CMP. UTP + Cytidine <=> UDP + CMP (R00516). Catalysed by uridine kinase: 132614006, 132632808, 132616657, 132621493, 132641888, 132643933, 132643956, 132627724.
CMP <=> CDP. ATP + CMP <=> ADP + CDP (R00512, EC 2.7.4.14). Catalysed by UMP-CMP kinase: 132645859, 132631745, 132635240.
CDP => CMP. CDP + H2O <=> CMP + Orthophosphate (R00514, EC 3.6.1.5). Catalysed by apyrase: 132642079; apyrase: 132604294, 132604399, 132604400, 132606297, 132609243.
dCTP => dCMP. dCTP + H2O <=> dCMP + Diphosphate (R01668, EC 3.6.1.12). Catalysed by dCTP diphosphatase: 132610162, 132629130, 132629131, 132611058, 132611059, 132611613, 132619433, 132622278, 132606958, 132624553, 132609809.
dCMP => dUMP. dCMP + H2O <=> dUMP + Ammonia (R01663, EC 3.5.4.12). Catalysed by dCMP deaminase: 132632524.
dCMP => Deoxycytidine. dCMP + H2O <=> Deoxycytidine + Orthophosphate (R01664, EC 3.1.3.5, 3.1.3.89). Catalysed by 5'/3'-nucleotidase: 132611949, 132633481, 132618688, 132642137, 132642148, 132642163; 5'-deoxynucleotidase: 132602889, 132641864.
dCMP <=> dCDP. ATP + dCMP <=> ADP + dCDP (R01665, EC 2.7.4.14). Catalysed by UMP-CMP kinase: 132645859, 132631745, 132635240.
2'-Deoxy-5-hydroxymethylcytidine-5'-diphosphate => 2'-Deoxy-5-hydroxymethylcytidine-5'-triphosphate. 2'-Deoxy-5-hydroxymethylcytidine-5'-diphosphate + ATP <=> 2'-Deoxy-5-hydroxymethylcytidine-5'-triphosphate + ADP (R00139, EC 2.7.4.6). Catalysed by nucleoside-diphosphate kinase: 132645812, 132632490, 132634777, 132601856, 132640748, 132608777.
Deoxycytidine => Deoxyuridine. Deoxycytidine + H2O <=> Deoxyuridine + Ammonia (R02485, EC 3.5.4.5). Catalysed by cytidine deaminase: 132617656.
Cytidine => CMP. GTP + Cytidine <=> GDP + CMP (R00517, EC 2.7.1.48). Catalysed by uridine kinase: 132614006, 132632808, 132616657, 132621493, 132641888, 132643933, 132643956, 132627724.
Cytidine => CMP. dATP + Cytidine <=> dADP + CMP (R01548). Catalysed by uridine kinase: 132614006, 132632808, 132616657, 132621493, 132641888, 132643933, 132643956, 132627724.
Cytidine => Uridine. Cytidine + H2O <=> Uridine + Ammonia (R01878, EC 3.5.4.5). Catalysed by cytidine deaminase: 132617656.
Cytidine => CMP. dGTP + Cytidine <=> dGDP + CMP (R02091). Catalysed by uridine kinase: 132614006, 132632808, 132616657, 132621493, 132641888, 132643933, 132643956, 132627724.
Cytidine => CMP. dCTP + Cytidine <=> dCDP + CMP (R02371). Catalysed by uridine kinase: 132614006, 132632808, 132616657, 132621493, 132641888, 132643933, 132643956, 132627724.
Cytidine => CMP. dUTP + Cytidine <=> dUDP + CMP (R02372). Catalysed by uridine kinase: 132614006, 132632808, 132616657, 132621493, 132641888, 132643933, 132643956, 132627724.
CTP => CDP. CTP + H2O <=> CDP + Orthophosphate (R00569, EC 3.6.1.5). Catalysed by apyrase: 132642079; apyrase: 132604294, 132604399, 132604400, 132606297, 132609243.
P1,P4-Bis(5'-uridyl) tetraphosphate => UTP. P1,P4-Bis(5'-uridyl) tetraphosphate + H2O <=> UTP + UMP (R00969, EC 3.6.1.17). Catalysed by bis(5'-nucleosidyl)-tetraphosphatase: 132642084.
3'-UMP => Uridine. 3'-UMP + H2O <=> Uridine + Orthophosphate (R01877, EC 3.1.3.6). Catalysed by 5'/3'-nucleotidase: 132611949, 132633481, 132618688, 132642137, 132642148, 132642163.
3'-CMP => Cytidine. 3'-CMP + H2O <=> Cytidine + Orthophosphate (R02370, EC 3.1.3.6). Catalysed by 5'/3'-nucleotidase: 132611949, 132633481, 132618688, 132642137, 132642148, 132642163.

Modules complete in this genome
Pyrimidine degradation, uracil => beta-alanine, thymine => 3-aminoisobutanoate (M00046)
Pyrimidine ribonucleotide biosynthesis, UMP => UDP/UTP,CDP/CTP (M00052)
Deoxyribonucleotide biosynthesis, ADP/GDP/CDP/UDP => dATP/dGTP/dCTP/dUTP (M00053)
Pyrimidine deoxyribonucleotide biosynthesis, UDP => dTTP (M00938)
